Organism: Ricinus communis
Source: CastorbeanCyc enzyme list, placed on PMN pathways by enzyme name (computationally predicted pathway/genome database)

Reactions in order:
1. acetyl-CoA + L-glutamate => N-acetyl-L-glutamate + coenzyme A + H+ (EC 2.3.1.1)
   enzyme: N-acetylglutamate synthase, encoded by 29999.T000003, 29661.T000030, 29661.T000032
2. N-acetyl-L-glutamate + ATP => N-acetylglutamyl-phosphate + ADP (EC 2.7.2.8)
   enzyme: acetylglutamate kinase, encoded by 29119.T000002, 29801.T000130
   follows step 5
3. H+ + N-acetylglutamyl-phosphate + NADPH => N-acetyl-L-glutamate 5-semialdehyde + NADP+ + phosphate (EC 1.2.1.38)
   enzyme: N-acetylglutamylphosphate reductase, encoded by 29780.T000003, 27391.T000004
4. L-glutamate + N-acetyl-L-glutamate 5-semialdehyde <=> N-acetyl-L-ornithine + 2-oxoglutarate (EC 2.6.1.11)
   enzyme: N-acetylornithine aminotransferase, encoded by 30169.T000109, 27446.T000006, 27446.T000007
5. L-glutamate + N-acetyl-L-ornithine => N-acetyl-L-glutamate + L-ornithine (EC 2.3.1.35)
   enzyme: acetylornithine acetyltransferase, encoded by 29999.T000003
6. 2 ATP + L-glutamine + hydrogen carbonate + H2O => L-glutamate + carbamoyl phosphate + 2 ADP + phosphate + 2 H+ (EC 6.3.5.5)
   enzyme: carbamoyl phosphate synthetase, encoded by 30111.T000005, 29728.T000003
7. L-ornithine + carbamoyl phosphate <=> H+ + L-citrulline + phosphate (EC 2.1.3.3)
   enzyme: ornithine carbamoyltransferase, encoded by 30170.T000483, 41640.T000001
   follows step 5
8. L-aspartate + L-citrulline + ATP => H+ + L-arginino-succinate + diphosphate + AMP (EC 6.3.4.5)
   enzyme: argininosuccinate synthase, encoded by 46851.T000001, 29171.T000003, 29839.T000001
9. L-arginino-succinate => L-arginine + fumarate (EC 4.3.2.1)
   enzyme: argininosuccinate lyase, encoded by 29908.T000316

Genes (18): 29999.T000003, 29661.T000030, 29661.T000032, 29119.T000002, 29801.T000130, 29780.T000003, 27391.T000004, 30169.T000109, 27446.T000006, 27446.T000007, 30111.T000005, 29728.T000003, 30170.T000483, 41640.T000001, 46851.T000001, 29171.T000003, 29839.T000001, 29908.T000316

Pathway name: L-arginine biosynthesis II (acetyl cycle)

Identifier: ARGSYNBSUB-PWY
Pathway class: L-arginine Biosynthesis
Linked pathways: L-glutamate -> L-glutamate Biosynthesis
Evidence in the reference record: computational

Summary (from the reference record of this pathway):
In bacteria, fungi and plants, arginine is synthesized from ornithine. Ornithine can be formed either from the liner pathway (arginine biosynthesis I (via L-ornithine)), or from the cyclic pathway (depicted here). In the linear pathway, acetylornithine deacetylase (NAOD) is required for releasing ornithine from acetylornithine. NAOD activity has not been reported in plants. In the cyclic pathway, acetylornithine:N-acetylglutamate actyltransferase is required for releasing ornithine from acetylornithine. Arabidopsis homologs have been identified for catalyzing each of the steps in arginine biosynthesis. Yet, none has been demonstrated with enzyme activity experimentally.
